# FoxO signaling pathway - Egretta garzetta (little egret)
KEGG pathway egz04068
Organism: Egretta garzetta (little egret) (Eukaryotes > Animals > Birds > other Neoaves)
Derived from the reference map by orthology, which does not show that the pathway is active here.
Class: Environmental Information Processing > Signal transduction

The forkhead box O (FOXO) family of transcription factors regulates the expression of genes in cellular physiological events including apoptosis, cell-cycle control, glucose metabolism, oxidative stress resistance, and longevity. A central regulatory mechanism of FOXO proteins is phosphorylation by the serine-threonine kinase Akt/protein kinase B (Akt/PKB), downstream of phosphatidylinositol 3-kinase (PI3K), in response to insulin or several growth factors. Phosphorylation at three conserved residues results in the export of FOXO proteins from the nucleus to the cytoplasm, thereby decreasing expression of FOXO target genes. In contrast, the stress-activated c-Jun N-terminal kinase (JNK) and the energy sensing AMP-activated protein kinase (AMPK), upon oxidative and nutrient stress stimuli phosphorylate and activate FoxOs. Aside from PKB, JNK and AMPK, FOXOs are regulated by multiple players through several post-translational modifications, including phosphorylation, but also acetylation, methylation and ubiquitylation.

## Interactions and regulation (reference wiring, genes placed by orthology)
* Key: -> activation, -| inhibition, => induced expression, =| repressed expression, --- binding, -+- dissociation, ..> indirect effect, -/- lost interaction, ... state change.
* TGFB2/TGFB3 -> TGFBR1/TGFBR2/104128099 [TGFBR2]
* TGFBR1/TGFBR2/104128099 [TGFBR2] -> SMAD3
* ADP -> STK11
* STK11 -> PRKAA1 group (PRKAA1, PRKAA2, PRKAB1, PRKAB2, PRKAG2, PRKAG3); FOXO1 group (FOXO1, FOXO3, FOXO4, FOXO6) (phosphorylation)
* PRKAA1 group -> FOXO1 group (phosphorylation)
* AMP -> STK11
* SMAD4 -> SMAD3
* MAPK8/MAPK9/MAPK10 -> FOXO1 group (phosphorylation)
* STK4 -> FOXO1 group (phosphorylation)
* NLK -| FOXO1 group (phosphorylation)
* IGF1 -> IGF1R
* IGF1R -> IRS1/IRS4
* IRS1/IRS4 -> PIK3CD group (PIK3CD, PIK3CB, PIK3CA, PIK3R2, PIK3R1, PIK3R3)
* PIK3CD group -> Phosphatidylinositol-3,4,5-trisphosphate
* Phosphatidylinositol-3,4,5-trisphosphate -> PDPK1
* PDPK1 -> CHUK/IKBKB; AKT3/AKT1; SGK1/SGK2/SGK3 (phosphorylation)
* SGK1/SGK2/SGK3 -| FOXO1 group (phosphorylation)
* AKT3/AKT1 -> CHUK/IKBKB (phosphorylation)
* AKT3/AKT1 -| FOXO1 group (phosphorylation)
* CHUK/IKBKB -| FOXO1 group (phosphorylation)
* CHUK/IKBKB -| PTEN
* PTEN -| Phosphatidylinositol-3,4,5-trisphosphate (dephosphorylation)
* INS -> INSR
* INSR -> IRS1/IRS4
* SETD7 -| FOXO1 group (methylation)
* L-Glutamate -> GRM1
* GRM1 --- HOMER3 group (HOMER3, HOMER2, HOMER1, 104129804 [HOMER])
* HOMER3 group -> PIK3CD group (indirect effect)
* IL6 -> STAT3 (indirect effect)
* STAT3 -> FOXO1 group
* IL10 -> STAT3 (indirect effect)
* CSNK1E -> FOXO1 group (phosphorylation)
* MAPK11 group (MAPK11, MAPK13, MAPK14, MAPK12) -> FOXO1 group (phosphorylation)
* USP7 -| FOXO1 group
* FOXO1 group => CCNB1/CCNB2/CCNB3; CCND1/CCND2; CCNG2; CDKN1A/104124226 [CDKN1A]/104124192 [CDKN1A]; CDKN1B; RBL2; PLK1 group (PLK1, PLK2, PLK3, PLK4); GADD45G; FASLG; BCL2L11; TNFSF10; BCL6; BNIP3; GABARAPL2/GABARAPL1; CAT; SOD2; ATM; PCK1; G6PC1/G6PC2; IL7R; KLF2; S1PR1/S1PR4; RAG1/RAG2; FBXO32/FBXO25
* EGF -> EGFR
* EGFR -> GRB2
* GRB2 -> SOS2/SOS1
* SOS2/SOS1 -> HRAS/KRAS/NRAS
* HRAS/KRAS/NRAS -> BRAF/RAF1
* BRAF/RAF1 -> MAP2K1/MAP2K2 (phosphorylation)
* MAP2K1/MAP2K2 -> MAPK1 (phosphorylation)
* MAPK1 -| FOXO1 group (phosphorylation)

## Genes
* TGFB2 (104133428): transforming growth factor beta-2 isoform X1 [K13376]
* TGFB3 (104133279): transforming growth factor beta-3 [K13377]
* TGFBR1 (104125437): TGF-beta receptor type-1 [K04674; EC 2.7.11.30]
* TGFBR2 (104122957): TGF-beta receptor type-2 [K04388; EC 2.7.11.30]
* 104128099: TGF-beta receptor type-2-like [K04388; EC 2.7.11.30]
* SMAD4 (104134164): mothers against decapentaplegic homolog 4 [K04501]
* SMAD3 (104125236): mothers against decapentaplegic homolog 3 isoform X1 [K23605]
* STK11 (104127394): serine/threonine-protein kinase STK11 [K07298; EC 2.7.11.1]
* PRKAA1 (104133929): 5'-AMP-activated protein kinase catalytic subunit alpha-1 [K07198; EC 2.7.11.31]
* PRKAA2 (104123889): 5'-AMP-activated protein kinase catalytic subunit alpha-2 [K07198; EC 2.7.11.31]
* PRKAB1 (104129861): 5'-AMP-activated protein kinase subunit beta-1 isoform X1 [K07199]
* PRKAB2 (104132070): 5'-AMP-activated protein kinase subunit beta-2 isoform X1 [K07199]
* PRKAG2 (104130997): 5'-AMP-activated protein kinase subunit gamma-2 [K07200]
* PRKAG3 (104132405): 5'-AMP-activated protein kinase subunit gamma-3 [K07200]
* NLK (104121926): serine/threonine-protein kinase NLK [K04468; EC 2.7.11.24]
* SKP2 (104133851): S-phase kinase-associated protein 2 [K03875]
* MDM2 (104132910): E3 ubiquitin-protein ligase Mdm2 isoform X1 [K06643; EC 2.3.2.27]
* SETD7 (104134673): histone-lysine N-methyltransferase SETD7 [K11431; EC 2.1.1.364]
* EP300 (104134337): LOW QUALITY PROTEIN: histone acetyltransferase p300 [K04498; EC 2.3.1.48]
* CREBBP (104121974): CREB-binding protein [K04498; EC 2.3.1.48]
* SIRT1 (104124613): NAD-dependent protein deacetylase sirtuin-1 [K11411; EC 2.3.1.286]
* USP7 (104127642): ubiquitin carboxyl-terminal hydrolase 7 [K11838; EC 3.4.19.12]
* MAPK8 (104129145): mitogen-activated protein kinase 8 isoform X1 [K04440; EC 2.7.11.24]
* MAPK9 (104128427): mitogen-activated protein kinase 9 isoform X1 [K04440; EC 2.7.11.24]
* MAPK10 (104133994): mitogen-activated protein kinase 10 [K04440; EC 2.7.11.24]
* STK4 (104124962): serine/threonine-protein kinase 4 [K04411]
* IGF1 (104135582): insulin-like growth factor I [K05459]
* IGF1R (104122851): insulin-like growth factor 1 receptor [K05087; EC 2.7.10.1]
* INS (104124907): insulin [K04526]
* INSR (104124372): insulin receptor [K04527; EC 2.7.10.1]
* IRS1 (104127063): insulin receptor substrate 1 [K16172]
* IRS4 (104133285): insulin receptor substrate 4 [K07187]
* PIK3CD (104133065): phosphatidylinositol 4,5-bisphosphate 3-kinase catalytic subunit delta isoform [K00922; EC 2.7.1.153]
* PIK3CB (104135481): phosphatidylinositol 4,5-bisphosphate 3-kinase catalytic subunit beta isoform [K00922; EC 2.7.1.153]
* PIK3CA (104129991): phosphatidylinositol 4,5-bisphosphate 3-kinase catalytic subunit alpha isoform [K00922; EC 2.7.1.153]
* PIK3R2 (104135641): phosphatidylinositol 3-kinase regulatory subunit beta isoform X1 [K02649]
* PIK3R1 (104124880): phosphatidylinositol 3-kinase regulatory subunit alpha isoform X1 [K02649]
* PIK3R3 (104126253): phosphatidylinositol 3-kinase regulatory subunit gamma [K02649]
* PDPK1 (104131301): 3-phosphoinositide-dependent protein kinase 1 [K06276; EC 2.7.11.1]
* CHUK (104125140): inhibitor of nuclear factor kappa-B kinase subunit alpha [K04467; EC 2.7.11.10]
* IKBKB (104135306): inhibitor of nuclear factor kappa-B kinase subunit beta [K07209; EC 2.7.11.10]
* PTEN (104125131): phosphatidylinositol 3,4,5-trisphosphate 3-phosphatase and dual-specificity protein phosphatase PTEN [K01110; EC 3.1.3.16, 3.1.3.48, 3.1.3.67]
* AKT3 (104131524): RAC-gamma serine/threonine-protein kinase [K04456; EC 2.7.11.1]
* AKT1 (104125648): RAC-alpha serine/threonine-protein kinase isoform X1 [K04456; EC 2.7.11.1]
* SGK1 (104131203): LOW QUALITY PROTEIN: serine/threonine-protein kinase Sgk1 [K13302; EC 2.7.11.1]
* SGK2 (104132207): serine/threonine-protein kinase Sgk2 [K13303; EC 2.7.11.1]
* SGK3 (104122395): serine/threonine-protein kinase Sgk3 [K13304; EC 2.7.11.1]
* FOXO1 (104129682): forkhead box protein O1 [K07201]
* FOXO3 (104131578): forkhead box protein O3 [K09408]
* FOXO4 (104124287): forkhead box protein O4 [K12358]
* FOXO6 (104132571): forkhead box protein O6 [K17847]
* GRM1 (104133563): metabotropic glutamate receptor 1 [K04603]
* HOMER3 (104129785): homer protein homolog 3 isoform X1 [K15010]
* HOMER2 (104130799): homer protein homolog 2 [K15010]
* HOMER1 (104124901): homer protein homolog 1 [K15010]
* 104129804: LOW QUALITY PROTEIN: semaphorin-4D-like [K15010]
* CSNK1E (104134320): casein kinase I isoform epsilon [K08960; EC 2.7.11.1]
* IL6 (104126108): interleukin-6 [K05405]
* IL10 (104134372): interleukin-10 [K05443]
* STAT3 (104134824): LOW QUALITY PROTEIN: signal transducer and activator of transcription 3 [K04692]
* EGF (104135535): pro-epidermal growth factor [K04357]
* EGFR (104131586): LOW QUALITY PROTEIN: epidermal growth factor receptor [K04361; EC 2.7.10.1]
* GRB2 (104125396): growth factor receptor-bound protein 2 isoform X1 [K04364]
* SOS2 (104135007): son of sevenless homolog 2 [K03099]
* SOS1 (104127966): son of sevenless homolog 1 [K03099]
* HRAS (104123569): GTPase HRas [K02833]
* KRAS (104135137): GTPase KRas isoform X1 [K07827]
* NRAS (104126779): GTPase NRas [K07828]
* BRAF (104135588): serine/threonine-protein kinase B-raf [K04365; EC 2.7.11.1]
* RAF1 (104124306): RAF proto-oncogene serine/threonine-protein kinase [K04366; EC 2.7.11.1]
* MAP2K1 (104133527): dual specificity mitogen-activated protein kinase kinase 1 [K04368; EC 2.7.12.2]
* MAP2K2 (104124397): dual specificity mitogen-activated protein kinase kinase 2 [K04369; EC 2.7.12.2]
* MAPK1 (104127223): mitogen-activated protein kinase 1 [K04371; EC 2.7.11.24]
* MAPK11 (104125693): mitogen-activated protein kinase 11 [K04441; EC 2.7.11.24]
* MAPK13 (104125710): mitogen-activated protein kinase 13 [K04441; EC 2.7.11.24]
* MAPK14 (104125751): mitogen-activated protein kinase 14 [K04441; EC 2.7.11.24]
* MAPK12 (104125670): mitogen-activated protein kinase 12 [K04441; EC 2.7.11.24]
* FOXG1 (104127409): forkhead box protein G1 [K09385]
* CCNB1 (104124904): G2/mitotic-specific cyclin-B1 [K05868]
* CCNB2 (104130767): G2/mitotic-specific cyclin-B2 [K21770]
* CCNB3 (104133018): G2/mitotic-specific cyclin-B3 [K21771]
* CCND1 (104124693): G1/S-specific cyclin-D1 [K04503]
* CCND2 (104124210): G1/S-specific cyclin-D2 isoform X1 [K10151]
* CCNG2 (104128687): cyclin-G2 [K10146]
* CDKN1A (104131411): cyclin-dependent kinase inhibitor 1 [K06625]
* 104124226: cyclin-dependent kinase inhibitor 1-like [K06625]
* 104124192: cyclin-dependent kinase inhibitor 1-like [K06625]
* CDKN1B (104124225): cyclin-dependent kinase inhibitor 1B [K06624]
* RBL2 (104125194): retinoblastoma-like protein 2 [K16332]
* PLK1 (104134547): serine/threonine-protein kinase PLK1 [K06631; EC 2.7.11.21]
* PLK2 (104134686): serine/threonine-protein kinase PLK2 [K08861; EC 2.7.11.21]
* PLK3 (104126293): serine/threonine-protein kinase PLK3 [K08862; EC 2.7.11.21]
* PLK4 (104135662): serine/threonine-protein kinase PLK4 [K08863; EC 2.7.11.21]
* GADD45G (104126926): growth arrest and DNA damage-inducible protein GADD45 gamma [K04402]
* FASLG (104132069): tumor necrosis factor ligand superfamily member 6 [K04389]
* BCL2L11 (104128140): bcl-2-like protein 11 [K16341]
* TNFSF10 (104132497): LOW QUALITY PROTEIN: tumor necrosis factor ligand superfamily member 10 [K04721]
* BCL6 (104123372): B-cell lymphoma 6 protein [K15618]
* BNIP3 (104124970): BCL2/adenovirus E1B 19 kDa protein-interacting protein 3 [K15464]
* GABARAPL2 (104126292): gamma-aminobutyric acid receptor-associated protein-like 2 [K08341]
* GABARAPL1 (104124202): gamma-aminobutyric acid receptor-associated protein-like 1 [K08341]
* CAT (104124683): catalase [K03781; EC 1.11.1.6]
* SOD2 (104124809): superoxide dismutase [Mn], mitochondrial [K04564; EC 1.15.1.1]
* ATM (104130058): LOW QUALITY PROTEIN: serine-protein kinase ATM [K04728; EC 2.7.11.1]
* PCK1 (104132180): phosphoenolpyruvate carboxykinase, cytosolic [GTP] [K01596; EC 4.1.1.32]
* G6PC1 (104134721): glucose-6-phosphatase isoform X1 [K01084; EC 3.1.3.9]
* G6PC2 (104128036): glucose-6-phosphatase 2 isoform X1 [K01084; EC 3.1.3.9]
* IL7R (104133924): interleukin-7 receptor subunit alpha [K05072]
* KLF2 (104124415): Krueppel-like factor 2 [K17845]
* S1PR1 (104134037): LOW QUALITY PROTEIN: sphingosine 1-phosphate receptor 1 [K04288]
* S1PR4 (104124378): sphingosine 1-phosphate receptor 4 [K04293]
* RAG1 (104134047): V(D)J recombination-activating protein 1 [K10628; EC 2.3.2.27]
* RAG2 (104134048): V(D)J recombination-activating protein 2 [K10988]
* FBXO32 (104123679): F-box only protein 32 [K10305]
* FBXO25 (104122170): F-box only protein 25 isoform X1 [K10305]

## Compounds on the reference map, across all species
ADP; AMP; L-Glutamate; D-Glucose; Phosphatidylinositol-3,4,5-trisphosphate

## Related pathways
* Glycolysis / Gluconeogenesis; Citrate cycle (TCA cycle); Oxidative phosphorylation; MAPK signaling pathway; Cell cycle; Ubiquitin mediated proteolysis; Autophagy - animal; Apoptosis; TGF-beta signaling pathway; Insulin signaling pathway
